Archaeosine-tRNA biosynthesis in Methanococcus aeolicus Nankai-3

Class: tRNA modification. Proteins placed by automatic annotation (unreviewed entries).

Other members. Genes: Maeo_1488 (A6UX42)
